# Vitamin B6 metabolism - Trueperella pecoris
KEGG pathway tpec00750
Organism: Trueperella pecoris (Prokaryotes > Bacteria > Actinomycetota > Trueperella)
Genes are placed on KEGG's reference pathway by orthology. The organism may not use every step.
Class: Metabolism > Metabolism of cofactors and vitamins

Reactions:
* 2-Oxo-3-hydroxy-4-phosphobutanoate <=> O-Phospho-4-hydroxy-L-threonine. O-Phospho-4-hydroxy-L-threonine + 2-Oxoglutarate <=> 2-Oxo-3-hydroxy-4-phosphobutanoate + L-Glutamate (R05085, EC 2.6.1.52). Catalysed by phosphoserine aminotransferase: HLG82_00615.
* D-Ribose 5-phosphate + D-Glyceraldehyde 3-phosphate + L-Glutamine => Pyridoxal phosphate. D-Ribose 5-phosphate + D-Glyceraldehyde 3-phosphate + L-Glutamine <=> Pyridoxal phosphate + L-Glutamate + 3 H2O + Orthophosphate (R10089, EC 4.3.3.6). Catalysed by pyridoxal 5'-phosphate synthase pdxS subunit: pdxS (HLG82_03775); pyridoxal 5'-phosphate synthase pdxT subunit: pdxT (HLG82_03780).
* O-Phospho-4-hydroxy-L-threonine => 4-Hydroxy-L-threonine. O-Phospho-4-hydroxy-L-threonine + H2O <=> 4-Hydroxy-L-threonine + Orthophosphate (R05086, EC 4.2.3.1). Catalysed by threonine synthase: HLG82_07220.
* Pyridoxal => Pyridoxal phosphate. ATP + Pyridoxal <=> ADP + Pyridoxal phosphate (R00174, EC 2.7.1.35). Catalysed by pyridoxine kinase: thiD (HLG82_09995).
* Pyridoxine => Pyridoxine phosphate. ATP + Pyridoxine <=> ADP + Pyridoxine phosphate (R01909, EC 2.7.1.35). Catalysed by pyridoxine kinase: thiD.
* Pyridoxamine => Pyridoxamine phosphate. ATP + Pyridoxamine <=> ADP + Pyridoxamine phosphate (R02493, EC 2.7.1.35). Catalysed by pyridoxine kinase: thiD.

Modules complete in this genome:
* Pyridoxal phosphate biosynthesis, R5P + glyceraldehyde-3P + glutamine => pyridoxal-P (M00916)
